sjapgem S.japonica carotenoid curated: 1,3-propanediol biosynthesis (engineered)
Organism: Saccharina japonica
7 reactions and 17 genes.

- ATP + D-glucopyranose => D-glucopyranose 6-phosphate + ADP + H+ in the cytosol. hexokinase, encoded by (SJ19906) or (SJ04919) or (SJ12224).
- D-glucopyranose 6-phosphate <=> β-D-fructofuranose 6-phosphate in the cytosol. phosphoglucose isomerase, encoded by (SJ08179) or (SJ00085).
- ATP + β-D-fructofuranose 6-phosphate => H+ + ADP + β-D-fructose 1,6-bisphosphate in the cytosol. 6-phosphofructokinase, encoded by (SJ02434) or (SJ04582) or (SJ16394).
- β-D-fructose 1,6-bisphosphate <=> glycerone phosphate + D-glyceraldehyde 3-phosphate in the cytosol. fructose bisphosphate aldolase, encoded by (SJ22520) or (SJ13560) or (SJ12479) or (SJ21513) or (SJ17964).
- H+ + glycerone phosphate + NADH => sn-glycerol 3-phosphate + NAD+ in the cytosol. glycerol 3-phosphate dehydrogenase, encoded by (SJ16475) or (SJ00878).
- sn-glycerol 3-phosphate + H2O => glycerol + phosphate in the cytosol. glycerol-1-phosphatase, encoded by SJ19426.
- glycerol => 3-hydroxypropionaldehyde + H2O in the cytosol. Glycerol hydro-lyase, encoded by SJ15896.

Genes: SJ16475, SJ00878, SJ02434, SJ04582, SJ16394, SJ22520, SJ13560, SJ12479, SJ21513, SJ17964, SJ19906, SJ04919, SJ12224, SJ15896, SJ08179, SJ00085, SJ19426